ADP-L-glycero-beta-D-manno-heptose biosynthesis in Desulfuromusa kysingii

Class: Nucleotide-sugar biosynthesis. Proteins placed by automatic annotation (unreviewed entries).

Sub-pathway: ADP-L-glycero-beta-D-manno-heptose from D-glycero-beta-D-manno-heptose 7-phosphate
Step 1 of 4: D-glycero-beta-D-manno-heptose-7-phosphate kinase (EC 2.7.1.167); D-glycero-beta-D-manno-heptose 1-phosphate adenylyltransferase (EC 2.7.7.70). Genes: hldE (SAMN05660420_02719, A0A1H4CXC6)
  D-glycero-beta-D-manno-heptose 7-phosphate + ATP = D-glycero-beta-D-manno-heptose 1,7-bisphosphate + ADP + H(+) [RHEA:27473]
  D-glycero-beta-D-manno-heptose 1-phosphate + ATP + H(+) = ADP-D-glycero-beta-D-manno-heptose + diphosphate [RHEA:27465]
